Tetrahydrofolate biosynthesis in Pneumocystis murina B123

Class: Cofactor biosynthesis. Proteins placed by automatic annotation (unreviewed entries).

Sub-pathway: 4-aminobenzoate from chorismate
Step 1 of 2: aminodeoxychorismate synthase (EC 2.6.1.85). Genes: PNEG_02507 (M7NPI2)
  chorismate + L-glutamine = 4-amino-4-deoxychorismate + L-glutamate [RHEA:11672]

Sub-pathway: 7,8-dihydrofolate from 2-amino-4-hydroxy-6-hydroxymethyl-7,8-dihydropteridine diphosphate and 4-aminobenzoate
Step 1 of 2: dihydropteroate synthase (EC 2.5.1.15); 2-amino-4-hydroxy-6-hydroxymethyldihydropteridine diphosphokinase (EC 2.7.6.3); dihydroneopterin aldolase (EC 4.1.2.25). Genes: PNEG_03560 (M7NLQ1)
  (7,8-dihydropterin-6-yl)methyl diphosphate + 4-aminobenzoate = 7,8-dihydropteroate + diphosphate [RHEA:19949]
  6-hydroxymethyl-7,8-dihydropterin + ATP = (7,8-dihydropterin-6-yl)methyl diphosphate + AMP + H(+) [RHEA:11412]
  7,8-dihydroneopterin = 6-hydroxymethyl-7,8-dihydropterin + glycolaldehyde [RHEA:10540]

Not placed at a step:
Other members. Genes: PNEG_00209 (M7NWY1)
